A KEGG organism pathway
Organism: Breznakiella homolactica (Prokaryotes > Bacteria > Spirochaetota > Breznakiella)
The steps and any description are KEGG's general ones. This genome's genes are matched to them by orthology.

Reactions
* L-Selenocysteine => L-Alanine + Hydrogen selenide. L-Selenocysteine + Reduced acceptor <=> Hydrogen selenide + L-Alanine + Acceptor (R03599, EC 4.4.1.16). Catalysed by cysteine desulfurase / selenocysteine lyase: JFL75_00835, JFL75_08175.
* L-Selenocystathionine => Selenohomocysteine. L-Selenocystathionine + H2O <=> Selenohomocysteine + Ammonia + Pyruvate (R04941, EC 4.4.1.13). Catalysed by cysteine-S-conjugate beta-lyase: JFL75_09160.
* Selenohomocysteine => L-Selenomethionine. Selenohomocysteine + 5-Methyltetrahydropteroyltri-L-glutamate <=> L-Selenomethionine + Tetrahydropteroyltri-L-glutamate (R09365, EC 2.1.1.13). Catalysed by 5-methyltetrahydrofolate--homocysteine methyltransferase: metH (JFL75_05000).
* L-Selenomethionine => Selenomethionyl-tRNA(Met). ATP + L-Selenomethionine + tRNA(Met) <=> AMP + Diphosphate + Selenomethionyl-tRNA(Met) (R04773, EC 6.1.1.10). Catalysed by methionyl-tRNA synthetase: metG (JFL75_13515).
* Selenite => Hydrogen selenide. Hydrogen selenide + 3 NADP+ + 3 H2O <=> Selenite + 3 NADPH + 5 H+ (R03596, EC 1.8.1.9). Catalysed by thioredoxin reductase (NADPH): trxB (JFL75_18270), trxB (JFL75_01700).
* Methylselenic acid => Methaneselenol. 2 NADPH + 2 H+ + Methylselenic acid <=> 2 NADP+ + 2 H2O + Methaneselenol (R09372, EC 1.8.1.9). Catalysed by thioredoxin reductase (NADPH): trxB.

Name of this pathway: Selenocompound metabolism - Breznakiella homolactica
KEGG pathway bhc00450
Class: Metabolism > Metabolism of other amino acids
